A KEGG organism pathway
Organism: Saccharobesus litoralis (Prokaryotes > Bacteria > other Gammaproteobacteria > Saccharobesus)
Projected from a reference pathway through KEGG orthologs, so not all of it need apply to this organism.

[Genes]
- C2869_10130: undecaprenyl-phosphate alpha-N-acetylglucosaminyl 1-phosphate transferase [K02851; EC 2.7.8.33, 2.7.8.35]

The pathway described above: O-Antigen repeat unit biosynthesis - Saccharobesus litoralis
KEGG pathway cate00542
Class: Metabolism > Glycan biosynthesis and metabolism
